Organism: Zostera marina
Source: MapMan bin assignment (PLAZA 5.0)

Genes assigned to this bin (1):
- Zosma07g02140

MapMan bin: Protein biosynthesis > organelle machinery > plastidial ribosome > large ribosomal subunit proteome > component psRPL2
Identifier: 17.7.2.1.2
Parent bin: Protein biosynthesis > organelle machinery > plastidial ribosome > large ribosomal subunit proteome
